Purine synthesis in Slackia exigua ATCC 700122
Subsystem of AGORA2 Slackia exigua ATCC 700122, a genome-scale metabolic model of Slackia exigua ATCC 700122, version 2.01. It holds 11 reactions and 9 genes.

reaction | equation | compartment | EC | gene rule | PMID
ADSL1r: adenylsuccinate lyase | N6-(1,2-Dicarboxyethyl)-AMP ⇌ AMP + Fumarate | cytosol | 4.3.2.2 | 649764.3.peg.1001 | -
ADSL2r: adenylosuccinate lyase | (S)-2-[5-Amino-1-(5-phospho-D-ribosyl)imidazole-4-carboxamido]succinate ⇌ 5-Amino-1-(5-Phospho-D-ribosyl)imidazole-4-carboxamide + Fumarate | cytosol | 4.3.2.2 | 649764.3.peg.1001 | -
AICART: Phosphoribosylaminoimidazolecarboxamide Formyltransferase | 10-Formyltetrahydrofolate + 5-Amino-1-(5-Phospho-D-ribosyl)imidazole-4-carboxamide ⇌ 5-Formamido-1-(5-phospho-D-ribosyl)imidazole-4-carboxamide + 5,6,7,8-Tetrahydrofolate | cytosol | 2.1.2.3 | 649764.3.865_12.peg | -
IMPC: IMP Cyclohydrolase | Water + IMP ⇌ 5-Formamido-1-(5-phospho-D-ribosyl)imidazole-4-carboxamide | cytosol | 2.1.2.3, 3.5.4.10 | 649764.3.865_12.peg | -
GLUPRT: Glutamine Phosphoribosyldiphosphate Amidotransferase | L-glutamine + Water + 5-Phospho-alpha-D-ribose 1-diphosphate → L-glutamate + Diphosphate + 5-Phospho-beta-D-ribosylamine | cytosol | 2.4.2.14 | 649764.3.869.peg | -
PRAGS: phosphoribosylglycinamide synthetase | ATP + Glycine + 5-Phospho-beta-D-ribosylamine → ADP + N1-(5-Phospho-D-ribosyl)glycinamide + proton + hydrogenphosphate | cytosol | 6.3.4.13 | 649764.3.1020.peg | -
GARFTi: phosphoribosylglycinamide formyltransferase, irreversible | 10-Formyltetrahydrofolate + N1-(5-Phospho-D-ribosyl)glycinamide → N2-Formyl-N1-(5-phospho-D-ribosyl)glycinamide + proton + 5,6,7,8-Tetrahydrofolate | cytosol | 2.1.2.2 | 649764.3.867_3.peg | -
PRFGS: Phosphoribosylformylglycinamidine Synthase | ATP + N2-Formyl-N1-(5-phospho-D-ribosyl)glycinamide + L-glutamine + Water → ADP + 2-(Formamido)-N1-(5-phospho-D-ribosyl)acetamidine + L-glutamate + proton + hydrogenphosphate | cytosol | 6.3.5.3 | 649764.3.1734_5_6.peg or 649764.3.1734_5_6.peg | -
PRAIS: phosphoribosylaminoimidazole synthase | ATP + 2-(Formamido)-N1-(5-phospho-D-ribosyl)acetamidine → ADP + 5-amino-1-(5-phospho-D-ribosyl)imidazole + 2 proton + hydrogenphosphate | cytosol | 6.3.3.1 | 649764.3.868_8.peg | -
AIRC4: Phosphoribosylaminoimidazole carboxylase | 5-amino-1-(5-phospho-D-ribosyl)imidazole + ATP + Bicarbonate → 5-amino-1-(5-phospho-D-ribosyl)imidazole-4-carboxylate + ADP + proton + hydrogenphosphate | cytosol | 4.1.1.21 | 649764.3.1079_22.peg | -
PRASCSi: phosphoribosylaminoimidazolesuccinocarboxamide synthase | 5-amino-1-(5-phospho-D-ribosyl)imidazole-4-carboxylate + L-aspartate + ATP → (S)-2-[5-Amino-1-(5-phospho-D-ribosyl)imidazole-4-carboxamido]succinate + ADP + proton + hydrogenphosphate | cytosol | 6.3.2.6 | 649764.3.997_10.peg | -

Genes: 649764.3.peg.1001, 649764.3.865_12.peg, 649764.3.1079_22.peg, 649764.3.867_3.peg, 649764.3.869.peg, 649764.3.1020.peg, 649764.3.868_8.peg, 649764.3.997_10.peg, 649764.3.1734_5_6.peg